A pathway in Mus musculus.

Steps of the pathway (the order is not curated; it follows the arrows of the diagram):
1. Gabbr2 leads to Plcb4
2. Plcb4 leads to Prkcz
3. Prkcz leads to Cav2
4. Prkcz leads to Mapk9
5. Mapk9 leads to Dab1:Aplp2 complex
6. Agrn leads to nAChRa4
7. Agrn leads to nAChRa2
8. Gabbr2 leads to Kcnj6
9. Plcb4 inhibits PIP2
10. Prkcz inhibits Kcnj6
11. PIP2 leads to Kcnj6
12. Syntaxin1:Cask:Stxbp2 complex inhibits Kcnma1
13. Ncdn inhibits Camk2g
14. Camk2g leads to Kcnj6
15. Snw1 leads to Cdh2:a-catenin complex
16. Cdh2:a-catenin complex leads to Grik2:Cask complex
17. Cdh2:a-catenin complex leads to 2xLAR complex
18. Grik2:Cask complex inhibits Camk2g
19. Rap1gap inhibits Terf2ip
20. Mapk4 leads to Mapk9
21. PIP2 leads to Kcnq2:Ank3 complex

Also drawn, without a connecting line: GlyRa2:Gphn complex; EphrinA5R:Efna5 complex; Gabrg2:Gphn complex; Cadm1:Epb41l3:Cask complex; Atp2b1:Csn3:Epb41 complex; Epb41l1:Cadm3 complex; Chl1:Ank3 complex; Epb41l2:Epb41 complex; Cav2:Cask:Epb41 complex; Grin1:Dab1:Integrin a2 complex; Stx2; Grik2; Clstn1; Grin2b; Kcnma1; Map4; Clasp1; Ntng1; Neo1

Gene products (42): Cav2, Epb41l2, Mapk4, Cdh2, Snw1, Map4, Agrn, Clstn1, Kcnj6, Clasp1, Kcnma1, Cask, Ncdn, Gabrg2, Mapk9, Atp2b1, Plcb4, Rap1gap, Stx2, Camk2g, Cadm1, Neo1, Gphn, Csn3, Dab1, Aplp2, Kcnq2, Stxbp2, Epb41, Epb41l3, Chl1, Ntng1, Terf2ip, Efna5, Grin2b, Grin1, Ank3, Grik2, Prkcz, Gabbr2, Epb41l1, Cadm3

Small molecules: PIP2 (HMDB0010032)

This is the pathway: Splicing factor NOVA regulated synaptic proteins
Organism: Mus musculus. WikiPathways WP4148.
This pathway was inferred from Mus musculus pathway WP1983 (rev 89961)] with a 85.0% conversion rate.
Classified as: cadherin mediated signaling pathway

Synaptic Communication influenced by NOVA-splicing regulation.

Proteins on this pathway have targeted assays available via the CPTAC Assay Portal.

Diagram labels: PIP2; Legend; validated target; clip predicted target; validated target - predicted by bioinformatics; validated target - predicted by splicing microarray; validated target - predicted by clip; Pre-synaptic neuron; Post-synaptic neuron
Notes on components:
- Cav2: Validated target - predicted by splicing microarray
- Epb41l2: Validated target - predicted by splicing microarray
- Mapk4: Validated target - predicted by splicing microarray
- LAR: Validated target - predicted by splicing microarray
- Snw1: Validated target - predicted by splicing microarray
- Map4: Validated target - predicted by bioinformatics
- Agrn: Validated target - predicted by splicing microarray
- Clstn1: Validated target - predicted by splicing microarray
- EphrinA5R: Validated target - predicted by splicing microarray
- Kcnj6: CLIP predicted target
- Clasp1: Validated target - predicted by splicing microarray
- Kcnma1: Validated target - predicted by splicing microarray
- Cask: Validated target - predicted by splicing microarray
- Ncdn: Validated target - predicted by splicing microarray
- GlyRa2: Validated target
- Gabrg2: Validated target
- Mapk9: Validated target - predicted by CLIP
- Atp2b1: Validated target - predicted by splicing microarray
- Plcb4: Validated target - predicted by splicing microarray
- Rap1gap: Validated target - predicted by splicing microarray
- Stx2: Validated target - predicted by splicing microarray
- Camk2g: Validated target - predicted by splicing microarray
- a-catenin: Validated target - predicted by splicing microarray
- Cadm1: Validated target - predicted by splicing microarray
- Neo1: Validated target - predicted by CLIP
- nAChRa2: CLIP predicted target
- Gphn: Validated target - predicted by splicing microarray
- Csn3: Validated target - predicted by splicing microarray
- Dab1: Validated target - predicted by bioinformatics
- Aplp2: Validated target - predicted by splicing microarray
- Kcnq2: Validated target - predicted by splicing microarray
- Stxbp2: Validated target - predicted by splicing microarray
- Epb41: Validated target - predicted by splicing microarray
- Epb41l3: Validated target - predicted by splicing microarray
- Chl1: Validated target - predicted by splicing microarray
- Ntng1: Validated target - predicted by splicing microarray
- Efna5: Validated target - predicted by splicing microarray
- Grin2b: CLIP predicted target
- Grin1: Validated target - predicted by splicing microarray
- Ank3: Validated target - predicted by splicing microarray
- Grik2: Validated target - predicted by splicing microarray
- Prkcz: CLIP predicted target
- Gabbr2: CLIP predicted target
- nAChRa4: CLIP predicted target
- Epb41l1: Validated target - predicted by bioinformatics
- Cadm3: Validated target - predicted by bioinformatics
- Integrin a2: Validated target - predicted by bioinformatics
References:
- Ule J et al. (2005) Nova regulates brain-specific splicing to shape the synapse. Nat Genet. PMID 16041372
- J. Ule et al. (2006) An RNA map predicting Nova-dependent splicing regulation. Nature. PMID 17065982